Organism: Fonticella tunisiensis. Proteins placed by automatic annotation (unreviewed entries).

Member: dTDP-4-dehydrorhamnose 3,5-epimerase (EC 5.1.3.13). Genes: EDD71_11545 (A0A4R7KAW4)
  dTDP-4-dehydro-6-deoxy-alpha-D-glucose = dTDP-4-dehydro-beta-L-rhamnose [RHEA:16969]
Other members. Genes: EDD71_11547 (A0A4R7KC05)

Pathway: dTDP-L-rhamnose biosynthesis (carbohydrate biosynthesis) in Fonticella tunisiensis.
